Organism: Selaginella moellendorffii
Source: MapMan bin assignment (PLAZA 5.0)

Genes assigned to this bin (1):
- SMO147G0313

MapMan bin: Protein homeostasis > ubiquitin-proteasome system > ubiquitin-fold protein conjugation > Cullin-based ubiquitylation complexes > CUL4-DDB1 E3 ubiquitin ligase complexes > substrate adaptor activities > COP1-SPA substrate adaptor subcomplex > regulator component SPA
Identifier: 19.2.2.8.3.4.4.2
Parent bin: Protein homeostasis > ubiquitin-proteasome system > ubiquitin-fold protein conjugation > Cullin-based ubiquitylation complexes > CUL4-DDB1 E3 ubiquitin ligase complexes > substrate adaptor activities > COP1-SPA substrate adaptor subcomplex
